ALKAL2
Organism: Callithrix jacchus

Receptors in cell-cell communication lists:
ALK: listed by ConnectomeDB2025; inferred from the human pair; PMID 26630010, 34646012
LTK: listed by ConnectomeDB2025; inferred from the human pair; PMID 26630010, 34646012